# Baekduia sp. Peel2402

Carbohydrate-active enzymes of this genome, by CAZy family (locus or protein name [GenBank protein]).
Taxonomy ID: 3458296
Lineage: cellular organisms; Bacteria; Bacillati; Actinomycetota; Thermoleophilia; Solirubrobacterales; Baekduiaceae; Baekduia; unclassified Baekduia
Glycoside Hydrolases (GH) in 51 proteins; GlycosylTransferases (GT) in 103 proteins; Polysaccharide Lyases (PL) in 1 proteins; Carbohydrate Esterases (CE) in 4 proteins; Carbohydrate-Binding Modules (CBM) in 5 proteins

GH1
  ACT01A_13570 [YAC34884.1]
GH2
  ACT01A_16470 [YAC35441.1]
  ACT01A_14990 [YAC35153.1]
  ACT01A_10885 [YAC39557.1]
  ACT01A_06755 [YAC38758.1]
  ACT01A_16535 [YAC35454.1]
GH3
  ACT01A_03700 [YAC38172.1]
  ACT01A_11245 [YAC39627.1]
  ACT01A_03100 (BglX) [YAC38058.1]
  ACT01A_24490 [YAC37002.1]
GH4
  ACT01A_14675 [YAC35092.1]
GH13
  ACT01A_09690 [YAC39322.1]
  ACT01A_09685 (TreS) [YAC39321.1]
GH15
  ACT01A_18650 [YAC35863.1]
  ACT01A_19015 [YAC35933.1]
  ACT01A_09230 [YAC39233.1]
  ACT01A_09275 [YAC40098.1]
  ACT01A_07195 [YAC38844.1]
GH16
  ACT01A_02625 [YAC37965.1]
GH23
  ACT01A_07775 [YAC38954.1]
  ACT01A_26035 [YAC37300.1]
  ACT01A_15350 [YAC35225.1]
GH39
  ACT01A_24990 [YAC37100.1]
  ACT01A_18210 [YAC35778.1]
  ACT01A_00550 [YAC37559.1]
  ACT01A_20835 [YAC36289.1]
  ACT01A_12635 [YAC39894.1]
  ACT01A_13380 [YAC40039.1]
  ACT01A_26120 [YAC37317.1]
  ACT01A_20850 [YAC36292.1]
GH46
  ACT01A_05880 [YAC38592.1]
GH55
  ACT01A_10245 [YAC39431.1]
GH57
  ACT01A_08950 [YAC39178.1]
GH63
  ACT01A_09725 [YAC39329.1]
GH65
  ACT01A_19875 [YAC36102.1]
GH77
  ACT01A_09695 (fragment) [YAC39323.1]
GH92
  ACT01A_24565 [YAC37017.1]
  ACT01A_09750 (fragment) [YAC39334.1]
GH114
  ACT01A_23810 [YAC36869.1]
GH135
  ACT01A_23795 [YAC36866.1]
GH176
  ACT01A_04585 [YAC38344.1]
GH193
  ACT01A_24725 [YAC37049.1]
GHnc
  ACT01A_08725 [YAC39133.1]
  ACT01A_21025 [YAC36327.1]
  ACT01A_21465 [YAC36413.1]
  ACT01A_14890 [YAC35133.1]
  ACT01A_12010 [YAC39774.1]
GT1
  ACT01A_02480 (fragment) [YAC37937.1]
  ACT01A_00980 [YAC37644.1]
  ACT01A_13760 [YAC34922.1]
  ACT01A_24270 [YAC36960.1]
  ACT01A_23100 [YAC36734.1]
GT2
  ACT01A_16655 [YAC35476.1]
  ACT01A_26215 [YAC37336.1]
  ACT01A_14940 [YAC35143.1]
  ACT01A_02020 [YAC37849.1]
  ACT01A_18110 [YAC35758.1]
  ACT01A_17905 [YAC35717.1]
  ACT01A_18085 [YAC35753.1]
  ACT01A_09175 [YAC39222.1]
  ACT01A_15145 [YAC35184.1]
  ACT01A_14995 [YAC35154.1]
  ACT01A_04020 [YAC38235.1]
  ACT01A_04555 [YAC38338.1]
  ACT01A_17950 [YAC35726.1]
  ACT01A_10175 [YAC39417.1]
  ACT01A_16335 [YAC35415.1]
  ACT01A_21730 [YAC36466.1]
  ACT01A_18020 [YAC35740.1]
  ACT01A_17850 [YAC35706.1]
  ACT01A_18365 [YAC35807.1]
  ACT01A_21775 [YAC36475.1]
  ACT01A_10520 (fragment) [YAC39486.1]
  ACT01A_11815 [YAC39737.1]
  ACT01A_18015 [YAC35739.1]
  ACT01A_26250 [YAC37343.1]
  ACT01A_15415 [YAC35237.1]
  ACT01A_14505 (fragment) [YAC35062.1]
GT2+CE4
  ACT01A_16430 [YAC35433.1]
GT2+GT2
  ACT01A_16410 [YAC35429.1]
  ACT01A_18040 [YAC35744.1]
GT2+GT81
  ACT01A_24150 [YAC36936.1]
GT2+GTnc
  ACT01A_15155 [YAC35186.1]
  ACT01A_17965 [YAC35729.1]
GT4
  ACT01A_20920 (fragment) [YAC36306.1]
  ACT01A_18050 [YAC35746.1]
  ACT01A_18150 [YAC35766.1]
  ACT01A_17945 [YAC35725.1]
  ACT01A_07910 [YAC38981.1]
  ACT01A_20865 [YAC36295.1]
  ACT01A_20870 [YAC36296.1]
  ACT01A_04580 [YAC38343.1]
  ACT01A_26220 [YAC37337.1]
  ACT01A_26245 [YAC37342.1]
  ACT01A_14945 [YAC35144.1]
  ACT01A_21855 [YAC36491.1]
  ACT01A_17840 [YAC35704.1]
  ACT01A_15930 [YAC35336.1]
  ACT01A_21815 [YAC36483.1]
  ACT01A_17925 (fragment) [YAC35721.1]
  ACT01A_18000 [YAC35736.1]
  ACT01A_14175 [YAC34997.1]
  ACT01A_20910 [YAC36304.1]
  ACT01A_02305 [YAC37903.1]
  ACT01A_17855 [YAC35707.1]
  ACT01A_20885 [YAC36299.1]
  ACT01A_23785 [YAC36864.1]
  ACT01A_22850 [YAC36686.1]
  ACT01A_20900 (fragment) [YAC36302.1]
  ACT01A_21040 [YAC36330.1]
  ACT01A_26305 [YAC37354.1]
  ACT01A_17955 [YAC35727.1]
  ACT01A_16365 [YAC35420.1]
  ACT01A_17845 [YAC35705.1]
  ACT01A_23975 [YAC36901.1]
  ACT01A_17825 [YAC35701.1]
  ACT01A_07905 [YAC38980.1]
  ACT01A_08770 [YAC39142.1]
  ACT01A_09635 [YAC39312.1]
  ACT01A_01485 [YAC37744.1]
GT4+CEnc
  ACT01A_20915 [YAC36305.1]
GT4+GT2
  ACT01A_15150 (fragment) [YAC35185.1]
GT4+GT4
  ACT01A_15195 [YAC35194.1]
GT14
  ACT01A_20860 [YAC36294.1]
GT20
  ACT01A_15925 [YAC35335.1]
GT26
  ACT01A_17885 [YAC35713.1]
GT28
  ACT01A_04865 [YAC38398.1]
GT35
  ACT01A_02930 (GlgP) (fragment) [YAC38025.1]
GT51
  ACT01A_15970 [YAC35344.1]
  ACT01A_03445 [YAC38123.1]
GT119
  ACT01A_04870 (FtsW) [YAC38399.1]
  ACT01A_15510 [YAC35256.1]
  ACT01A_25035 (RodA) [YAC37109.1]
GTnc
  ACT01A_17420 (fragment) [YAC35624.1]
  ACT01A_16425 (fragment) [YAC35432.1]
  ACT01A_23245 [YAC36761.1]
  ACT01A_16300 [YAC35408.1]
  ACT01A_21765 [YAC36473.1]
  ACT01A_17290 [YAC35599.1]
  ACT01A_16405 [YAC35428.1]
  ACT01A_16370 [YAC35421.1]
  ACT01A_16395 [YAC35426.1]
  ACT01A_21725 [YAC36465.1]
  ACT01A_15015 [YAC35158.1]
  ACT01A_17295 [YAC35600.1]
  ACT01A_18390 [YAC35812.1]
PLnc
  ACT01A_01295 (fragment) [YAC37706.1]
CE4
  ACT01A_10460 [YAC39474.1]
CE9
  ACT01A_12760 (NagA) [YAC39917.1]
CBM48+GH13
  ACT01A_09660 (GlgX) [YAC39316.1]
  ACT01A_09665 (TreZ) [YAC39317.1]
  ACT01A_09675 (GlgB) [YAC39319.1]
CBM50
  ACT01A_22705 [YAC36658.1]
CBM50+CBM50+CBM50+GH23
  ACT01A_26130 [YAC37319.1]